Organism: Setaria italica
Source: MapMan bin assignment (PLAZA 5.0)

Polypeptide (3):
Seita.3G319000, Seita.5G309400, Seita.9G319000

Receptor (3):
Seita.6G156200, Seita.5G428100, Seita.1G051000

MapMan bin: Phytohormone action > signalling peptides > NCRP (non-cysteine-rich-peptide) category > TDL-peptide activity
Identifier: 11.10.1.7
Parent bin: Phytohormone action > signalling peptides > NCRP (non-cysteine-rich-peptide) category
Child terms with annotated genes: Phytohormone action > signalling peptides > NCRP (non-cysteine-rich-peptide) category > TDL-peptide activity > TDL-precursor polypeptide (3); Phytohormone action > signalling peptides > NCRP (non-cysteine-rich-peptide) category > TDL-peptide activity > TDL-peptide receptor (EMS1/MSP1) (3)
